# Ribosome - Haemophilus pittmaniae
KEGG pathway hpit03010
Organism: Haemophilus pittmaniae (Prokaryotes > Bacteria > other Gammaproteobacteria > Haemophilus)
Projected from a reference pathway through KEGG orthologs, so not all of it need apply to this organism.
Class: Genetic Information Processing > Translation

Genes:
- rpsA (NCTC13334_01411): 30S ribosomal protein S1 [K02945]
- rpS2 (NCTC13334_00831): 30S ribosomal protein S2 [K02967]
- rpsC (NCTC13334_00415): 30S ribosomal protein S3 [K02982]
- rpsD (NCTC13334_00753): 30S ribosomal protein S4 [K02986]
- rpsE (NCTC13334_00746): 30S ribosomal protein S5 [K02988]
- rpsF (NCTC13334_00268): 30S ribosomal protein S6 [K02990]
- rpsG (NCTC13334_00324): 30S ribosomal protein S7 [K02992]
- rpsH (NCTC13334_00743): 30S ribosomal protein S8 [K02994]
- rpsI (NCTC13334_01481): 30S ribosomal protein S9 [K02996]
- rpsJ (NCTC13334_00422): 30S ribosomal protein S10 [K02946]
- rpsK (NCTC13334_00752): 30S ribosomal protein S11 [K02948]
- rpsL (NCTC13334_00325): 30S ribosomal protein S12 [K02950]
- rpsN (NCTC13334_00742): 30S ribosomal protein S14 [K02954]
- rpsP (NCTC13334_01045): 30S ribosomal protein S16 [K02959]
- rpsQ (NCTC13334_00412): 30S ribosomal protein S17 [K02961]
- rpsR (NCTC13334_00270): 30S ribosomal protein S18 [K02963]
- rpsS (NCTC13334_00417): 30S ribosomal protein S19 [K02965]
- rpsT (NCTC13334_00342): 30S ribosomal protein S20 [K02968]
- rpsU (NCTC13334_00408): 30S ribosomal protein S21 [K02970]
- rplA (NCTC13334_00183): 50S ribosomal protein L1 [K02863]
- rplB (NCTC13334_00418): 50S ribosomal protein L2 [K02886]
- rplC (NCTC13334_00421): 50S ribosomal protein L3 [K02906]
- rplD (NCTC13334_00420): 50S ribosomal protein L4 [K02926]
- rplE (NCTC13334_00741): 50S ribosomal protein L5 [K02931]
- rplF (NCTC13334_00744): 50S ribosomal protein L6 [K02933]
- rplL (NCTC13334_00733): 50S ribosomal protein L7/L12 [K02935]
- rplI (NCTC13334_00271): 50S ribosomal protein L9 [K02939]
- rplJ (NCTC13334_00732): 50S ribosomal protein L10 [K02864]
- rplK (NCTC13334_00182): 50S ribosomal protein L11 [K02867]
- rplM (NCTC13334_01480): 50S ribosomal protein L13 [K02871]
- rplN (NCTC13334_00739): 50S ribosomal protein L14 [K02874]
- rplO (NCTC13334_00748): 50S ribosomal protein L15 [K02876]
- rplP (NCTC13334_00414): 50S ribosomal protein L16 [K02878]
- rplQ (NCTC13334_00755): 50S ribosomal protein L17 [K02879]
- rplR (NCTC13334_00745): 50S ribosomal protein L18 [K02881]
- rplS (NCTC13334_01048): 50S ribosomal protein L19 [K02884]
- rplT (NCTC13334_01578): 50S ribosomal protein L20 [K02887]
- rplU (NCTC13334_00151): 50S ribosomal protein L21 [K02888]
- rplV (NCTC13334_00416): 50S ribosomal protein L22 [K02890]
- rplW (NCTC13334_00419): 50S ribosomal protein L23 [K02892]
- rplX (NCTC13334_00740): 50S ribosomal protein L24 [K02895]
- rplY (NCTC13334_01542): 50S ribosomal protein L25 [K02897]
- rpmA (NCTC13334_00150): 50S ribosomal protein L27 [K02899]
- rpmB (NCTC13334_00186): 50S ribosomal protein L28 [K02902]
- rpmC (NCTC13334_00413): 50S ribosomal protein L29 [K02904]
- rpmD (NCTC13334_00747): 50S ribosomal protein L30 [K02907]
- rpmE (NCTC13334_00274): 50S ribosomal protein L31 [K02909]
- rpmF (NCTC13334_00849): 50S ribosomal protein L32 [K02911]
- rpmG (NCTC13334_00185): 50S ribosomal protein L33 [K02913]
- rpmH (NCTC13334_02075): 50S ribosomal protein L34 [K02914]
- rpmI (NCTC13334_01577): 50S ribosomal protein L35 [K02916]
- rpmJ (NCTC13334_00750): 50S ribosomal protein L36 [K02919]
- NCTC13334_01460: 16S ribosomal RNA [K01977]
- NCTC13334_02042: 16S ribosomal RNA [K01977]
- NCTC13334_00370: 16S ribosomal RNA [K01977]
- NCTC13334_00813: 16S ribosomal RNA [K01977]
- NCTC13334_01266: 16S ribosomal RNA [K01977]
- NCTC13334_00610: 16S ribosomal RNA [K01977]
- NCTC13334_00368: 23S ribosomal RNA [K01980]
- NCTC13334_01268: 23S ribosomal RNA [K01980]
- NCTC13334_01463: 23S ribosomal RNA [K01980]
- NCTC13334_02039: 23S ribosomal RNA [K01980]
- NCTC13334_00608: 23S ribosomal RNA [K01980]
- NCTC13334_00816: 23S ribosomal RNA [K01980]
- NCTC13334_00367: 5S ribosomal RNA [K01985]
- NCTC13334_00607: 5S ribosomal RNA [K01985]
- NCTC13334_00817: 5S ribosomal RNA [K01985]
- NCTC13334_01269: 5S ribosomal RNA [K01985]
- NCTC13334_01464: 5S ribosomal RNA [K01985]
- NCTC13334_02038: 5S ribosomal RNA [K01985]
- NCTC13334_00606: 5S ribosomal RNA [K01985]
- NCTC13334_01465: 5S ribosomal RNA [K01985]
